UMP biosynthesis via salvage pathway in Testicularia cyperi

Class: Pyrimidine metabolism. Proteins placed by automatic annotation (unreviewed entries).

Sub-pathway: UMP from uridine
Step 1 of 1: uridine/cytidine kinase (EC 2.7.1.48). Genes: BCV70DRAFT_201924 (A0A317XLB6)
  cytidine + ATP = CMP + ADP + H(+) [RHEA:24674]
  uridine + ATP = UMP + ADP + H(+) [RHEA:16825]
